Cofactor and Prosthetic Group Biosynthesis in Rhodobacter vinaykumarii DSM 18714
Subsystem of EMBL GEMs Rhodobacter vinaykumarii DSM 18714, a genome-scale metabolic model of Rhodobacter vinaykumarii DSM 18714. It holds 124 reactions and 103 genes.
The model file names no subsystems; reactions are grouped by the subsystem or pathway that their identifiers have in BiGG, VMH, KEGG or MetaCyc, so a group may be only a fragment of its pathway.

1. 4-amino-4-deoxychorismate synthase (ADCS), EC 2.6.1.85
   Chorismate + L-Glutamine -> 4-amino-4-deoxychorismate + L-Glutamate  (cytosol)

2. 4-aminobenzoate synthase (ADCL), EC 4.1.3.38
   4-amino-4-deoxychorismate -> 4-Aminobenzoate + H+ + Pyruvate  (cytosol)
   Genes: WP_076364497.1

3. Dihydropteroate synthase (DHPS2), EC 2.5.1.15
   4-Aminobenzoate + 6-hydroxymethyl-dihydropterin pyrophosphate -> Dihydropteroate + Diphosphate  (cytosol)
   Genes: WP_076362943.1

4. Dihydrofolate synthase (DHFS), EC 6.3.2.17
   ATP + Dihydropteroate + L-Glutamate -> ADP + 7,8-Dihydrofolate + H+ + Phosphate  (cytosol)
   Genes: WP_083947580.1

5. Dihydrofolate reductase (DHFR), EC 1.5.1.3
   7,8-Dihydrofolate + H+ + NADPH <-> NADP+ + 5,6,7,8-Tetrahydrofolate  (cytosol)

6. 1-deoxy-D-xylulose 5-phosphate synthase (DXPS), EC 2.2.1.7
   Glyceraldehyde 3-phosphate + H+ + Pyruvate -> CO2 + 1-deoxy-D-xylulose 5-phosphate  (cytosol)
   Genes: WP_076363818.1

7. 1-deoxy-D-xylulose reductoisomerase (DXPRIi), EC 1.1.1.267
   1-deoxy-D-xylulose 5-phosphate + H+ + NADPH -> 2-C-methyl-D-erythritol 4-phosphate + NADP+  (cytosol)
   Genes: WP_076367485.1

8. 2-C-methyl-D-erythritol 4-phosphate cytidylyltransferase (MEPCT), EC 2.7.7.60
   2-C-methyl-D-erythritol 4-phosphate + CTP + H+ -> 4-(cytidine 5'-diphospho)-2-C-methyl-D-erythritol + Diphosphate  (cytosol)

9. 4-(cytidine 5'-diphospho)-2-C-methyl-D-erythritol kinase (CDPMEK), EC 2.7.1.148
   4-(cytidine 5'-diphospho)-2-C-methyl-D-erythritol + ATP -> 2-phospho-4-(cytidine 5'-diphospho)-2-C-methyl-D-erythritol + ADP + H+  (cytosol)
   Genes: WP_076363865.1

10. 2-C-methyl-D-erythritol 2,4-cyclodiphosphate synthase (MECDPS), EC 4.6.1.12
   2-phospho-4-(cytidine 5'-diphospho)-2-C-methyl-D-erythritol -> 2-C-methyl-D-erythritol 2,4-cyclodiphosphate + CMP  (cytosol)
   Genes: WP_076365370.1

11. 2C-methyl-D-erythritol 2,4 cyclodiphosphate dehydratase (MECDPDH2)
   2-C-methyl-D-erythritol 2,4-cyclodiphosphate + NADH -> 1-hydroxy-2-methyl-2-(E)-butenyl 4-diphosphate + H2O + NAD+  (cytosol)
   Genes: WP_076366011.1

12. 1-hydroxy-2-methyl-2-(E)-butenyl 4-diphosphate reductase (dmpp) (DMPPS), EC 1.17.1.2
   H+ + 1-hydroxy-2-methyl-2-(E)-butenyl 4-diphosphate + NADH -> Dimethylallyl diphosphate + H2O + NAD+  (cytosol)
   Genes: WP_076363618.1 or WP_076365404.1

13. Dimethylallyltranstransferase (DMATT), EC 2.5.1.1
   Dimethylallyl diphosphate + Isopentenyl diphosphate -> Geranyl diphosphate + Diphosphate  (cytosol)
   Genes: WP_076363375.1 or WP_076363819.1 or WP_076363866.1

14. Geranyltranstransferase (GRTT), EC 2.5.1.10
   Geranyl diphosphate + Isopentenyl diphosphate -> Farnesyl diphosphate + Diphosphate  (cytosol)
   Genes: WP_076363375.1 or WP_076363819.1 or WP_076363866.1 or WP_076364374.1

15. Octaprenyl pyrophosphate synthase (OCTDPS), EC 2.5.1.90
   Farnesyl diphosphate + 5 Isopentenyl diphosphate -> All-trans-Octaprenyl diphosphate + 5 Diphosphate  (cytosol)
   Genes: WP_076363866.1

16. 1,4-dihydroxy-2-naphthoate octaprenyltransferase (DHNAOT)
   1,4-Dihydroxy-2-naphthoate + All-trans-Octaprenyl diphosphate -> 2-Demethylmenaquinone 8 + CO2 + H+ + Diphosphate  (cytosol)

17. S-adenosylmethione:2-demethylmenaquinone methyltransferase (AMMQT8_2)
   2-Demethylmenaquinone 8 + S-Adenosyl-L-methionine -> S-Adenosyl-L-homocysteine + H+ + Menaquinone 8  (cytosol)
   Genes: WP_076366440.1

18. Hydroxybenzoate octaprenyltransferase (HBZOPT), EC 2.5.1.39
   4-Hydroxybenzoate + All-trans-Octaprenyl diphosphate -> 3-Octaprenyl-4-hydroxybenzoate + Diphosphate  (cytosol)
   Genes: WP_076363139.1

19. Octaprenyl-hydroxybenzoate decarboxylase (OPHBDC), EC 4.1.1.98
   3-Octaprenyl-4-hydroxybenzoate + H+ -> 2-Octaprenylphenol + CO2  (cytosol)
   Genes: WP_076367074.1 or WP_076367076.1 or (WP_076367074.1 and WP_076367076.1)

20. 2-Octaprenylphenol hydroxylase (OPHHX)
   2-Octaprenylphenol + 0.5 O2 -> 2-Octaprenyl-6-hydroxyphenol  (cytosol)
   Genes: WP_076366442.1

21. Undecaprenyl diphosphate synthase (UDCPDPS), EC 2.5.1, 2.5.1.31, 2.5.1.
   Farnesyl diphosphate + 8 Isopentenyl diphosphate -> 8 Diphosphate + Undecaprenyl diphosphate  (cytosol)
   Genes: WP_083947796.1

22. Isopentenyl-diphosphate D-isomerase (IPDDI), EC 5.3.3.2
   Isopentenyl diphosphate <-> Dimethylallyl diphosphate  (cytosol)
   Genes: WP_076363499.1 or WP_076364889.1

23. 1-hydroxy-2-methyl-2-(E)-butenyl 4-diphosphate reductase (ipdp) (IPDPS), EC 1.17.1.2
   H+ + 1-hydroxy-2-methyl-2-(E)-butenyl 4-diphosphate + NADH -> H2O + Isopentenyl diphosphate + NAD+  (cytosol)
   Genes: WP_076363618.1 or WP_076365404.1

24. Pyridoxine 5'-phosphate synthase (PDX5PS)
   1-deoxy-D-xylulose 5-phosphate + NAD+ + O-Phospho-4-hydroxy-L-threonine -> CO2 + H+ + 2 H2O + NADH + Pyridoxine 5'-phosphate + Phosphate  (cytosol)
   Genes: WP_076363630.1 and WP_083947551.1

25. Pyridoxine 5'-phosphate oxidase (PDX5POi), EC 1.4.3.5
   O2 + Pyridoxine 5'-phosphate -> Hydrogen peroxide + Pyridoxal 5'-phosphate  (cytosol)
   Genes: WP_076366769.1

26. D-alanine transaminase (ALATA_D2)
   D-Alanine + Pyridoxal 5'-phosphate -> Pyridoxamine 5'-phosphate + Pyruvate  (cytosol)
   Genes: WP_076364531.1

27. Pyridoxamine 5'-phosphate oxidase (PYAM5PO), EC 1.4.3.5
   H2O + O2 + Pyridoxamine 5'-phosphate -> Hydrogen peroxide + Ammonium + Pyridoxal 5'-phosphate  (cytosol)
   Genes: WP_076366769.1

28. Alanine transaminase (ALATA_L2)
   L-Alanine + Pyridoxal 5'-phosphate -> Pyridoxamine 5'-phosphate + Pyruvate  (cytosol)
   Genes: WP_076364531.1

29. Gamma-glutamylcysteine synthetase (GLUCYS), EC 6.3.2.2
   ATP + L-Cysteine + L-Glutamate -> ADP + Gamma-L-Glutamyl-L-cysteine + H+ + Phosphate  (cytosol)

30. Glutathione synthetase (GTHS), EC 6.3.2.3
   ATP + Gamma-L-Glutamyl-L-cysteine + Glycine -> ADP + Reduced glutathione + H+ + Phosphate  (cytosol)
   Genes: WP_076364298.1

31. Formaldehyde glutathione ligase (spontaneous) (FALGTHLs), EC 4.4.1.22
   Formaldehyde + Reduced glutathione <-> Hydroxymethylglutathione  (cytosol)
   Genes: none (spontaneous)

32. Formaldehyde dehydrogenase (FALDH2), EC 1.1.1, 1.1.1.284
   Hydroxymethylglutathione + NAD+ <-> S-Formylglutathione + H+ + NADH  (cytosol)
   Genes: WP_076364158.1

33. S-Formylglutathione hydralase (SFGTHi), EC 3.1.2.12
   S-Formylglutathione + H2O -> Formate + Reduced glutathione + H+  (cytosol)
   Genes: WP_076367119.1

34. Glutathione oxidoreductase (GTHOr), EC 1.8.1.7
   Oxidized glutathione + H+ + NADPH <-> 2 Reduced glutathione + NADP+  (cytosol)
   Genes: WP_076362989.1

35. Glutamyl-tRNA synthetase (GLUTRS), EC 6.1.1.24
   ATP + L-Glutamate + TRNA (Glu) -> AMP + L-Glutamyl-tRNA(Glu) + Diphosphate  (cytosol)
   Genes: WP_076365025.1 or WP_076365665.1 or WP_076366222.1

36. Glutamyl-tRNA reductase (GLUTRR), EC 1.2.1.70
   L-Glutamyl-tRNA(Glu) + H+ + NADPH -> L-Glutamate 1-semialdehyde + NADP+ + TRNA (Glu)  (cytosol)

37. Glutamate-1-semialdehyde aminotransferase (G1SAT), EC 5.4.3.8
   L-Glutamate 1-semialdehyde <-> 5-Amino-4-oxopentanoate  (cytosol)

38. Porphobilinogen synthase (PPBNGS), EC 4.2.1.24
   2 5-Amino-4-oxopentanoate -> H+ + 2 H2O + Porphobilinogen  (cytosol)
   Genes: WP_076366088.1

39. Hydroxymethylbilane synthase (HMBS), EC 4.3.1.8
   H2O + 4 Porphobilinogen -> Hydroxymethylbilane + 4 Ammonium  (cytosol)
   Genes: WP_076364217.1

40. Uroporphyrinogen-III synthase (UPP3S), EC 4.2.1.75
   Hydroxymethylbilane -> H2O + Uroporphyrinogen III  (cytosol)
   Genes: WP_076363599.1

41. Uroporphyrinogen methyltransferase (UPP3MT), EC 2.1.1.107
   2 S-Adenosyl-L-methionine + Uroporphyrinogen III -> 2 S-Adenosyl-L-homocysteine + Dihydrosirohydrochlorin + H+  (cytosol)
   Genes: WP_076363599.1 or WP_083947682.1

42. Sirohydrochlorin dehydrogenase (NAD) (SHCHD2), EC 1.3.1.76
   Dihydrosirohydrochlorin + NAD+ -> H+ + NADH + Sirohydrochlorin  (cytosol)
   Genes: WP_076363599.1 or WP_083947682.1

43. Sirohydrochlorin ferrochelatase (SHCHF), EC 4.99.1.4
   Fe2+ + Sirohydrochlorin -> 3 H+ + Siroheme  (cytosol)
   Genes: WP_076363599.1 or WP_083947682.1

44. Uroporphyrinogen decarboxylase (uroporphyrinogen III) (UPPDC1), EC 4.1.1.37
   4 H+ + Uroporphyrinogen III -> 4 CO2 + Coproporphyrinogen III  (cytosol)
   Genes: WP_076364215.1

45. Coproporphyrinogen oxidase (O2 required) (CPPPGO), EC 1.3.3.3
   Coproporphyrinogen III + 2 H+ + O2 -> 2 CO2 + 2 H2O + Protoporphyrinogen IX  (cytosol)
   Genes: WP_076364785.1

46. Protoporphyrinogen oxidase (aerobic) (PPPGO), EC 1.3.3.4
   1.5 O2 + Protoporphyrinogen IX -> 3 H2O + Protoporphyrin  (cytosol)
   Genes: WP_076363656.1 or WP_076366558.1

47. Ferrochelatase (FCLT), EC 4.99.1.1
   Fe2+ + Protoporphyrin -> 2 H+ + Protoheme  (cytosol)
   Genes: WP_076363569.1

48. Oxygen Independent coproporphyrinogen-III oxidase (CPPPGO2), EC 1.3.99.22
   2 S-Adenosyl-L-methionine + Coproporphyrinogen III -> 2 CO2 + 2 5'-Deoxyadenosine + 2 L-Methionine + Protoporphyrinogen IX  (cytosol)
   Genes: WP_076363830.1 or WP_076366544.1

49. 5'-deoxyadenosine nuclosidase (5DOAN)
   5'-Deoxyadenosine + H2O -> 5'-deoxyribose + Adenine  (cytosol)

50. O-Phospho-4-hydroxy-L-threonine:2-oxoglutarate aminotransferase (OHPBAT), EC 2.6.1.52
   L-Glutamate + 2-Oxo-3-hydroxy-4-phosphobutanoate <-> 2-Oxoglutarate + O-Phospho-4-hydroxy-L-threonine  (cytosol)

51. 4-Hydroxy-L-threonine synthase (4HTHRS), EC 4.2.3.1
   H2O + O-Phospho-4-hydroxy-L-threonine -> 4-Hydroxy-L-threonine + Phosphate  (cytosol)
   Genes: WP_076366880.1

52. 4-Hydroxy-L-threonine kinase (4HTHRK), EC 2.7.1
   4-Hydroxy-L-threonine + ATP -> ADP + H+ + O-Phospho-4-hydroxy-L-threonine  (cytosol)

53. S-adenosylmethione:2-demthylmenaquinole methyltransferase (menaquinone 8) (AMMQLT8), EC 2.1.1.163
   2-Demethylmenaquinol 8 + S-Adenosyl-L-methionine -> S-Adenosyl-L-homocysteine + H+ + Menaquinol 8  (cytosol)
   Genes: WP_076366440.1

54. Aspartate 1-decarboxylase (ASP1DC), EC 4.1.1.15
   L-Aspartate + H+ -> Beta-Alanine + CO2  (cytosol)
   Genes: WP_076365043.1

55. Pantothenate synthase (PANTS), EC 6.3.2.1
   Beta-Alanine + ATP + (R)-Pantoate -> AMP + H+ + (R)-Pantothenate + Diphosphate  (cytosol)
   Genes: WP_076363346.1

56. Pantothenate kinase (PNTK), EC 2.7.1.33
   ATP + (R)-Pantothenate -> D-4'-Phosphopantothenate + ADP + H+  (cytosol)
   Genes: WP_076363114.1

57. Phosphopantothenate-cysteine ligase (PPNCL2), EC 6.3.2.5
   D-4'-Phosphopantothenate + CTP + L-Cysteine -> N-((R)-4-Phosphopantothenoyl)-L-cysteine + CMP + H+ + Diphosphate  (cytosol)
   Genes: WP_076364306.1

58. Phosphopantothenoylcysteine decarboxylase (PPCDC), EC 4.1.1.36
   N-((R)-4-Phosphopantothenoyl)-L-cysteine + H+ -> CO2 + Pantetheine 4'-phosphate  (cytosol)
   Genes: WP_076364306.1

59. Pantetheine-phosphate adenylyltransferase (PTPATi), EC 2.7.7.3
   ATP + H+ + Pantetheine 4'-phosphate -> Dephospho-CoA + Diphosphate  (cytosol)
   Genes: WP_076363462.1

60. Dephospho-CoA kinase (DPCOAK), EC 2.7.1.24
   ATP + Dephospho-CoA -> ADP + CoA + H+  (cytosol)
   Genes: WP_076366564.1

61. L-aspartate oxidase (ASPO5), EC 1.5.99
   L-Aspartate + Fumarate -> H+ + Iminoaspartate + Succinate  (cytosol)
   Genes: WP_076366422.1

62. Quinolinate synthase (QULNS), EC 2.5.1.72
   Dihydroxyacetone phosphate + Iminoaspartate -> 2 H2O + Phosphate + Quinolinate  (cytosol)
   Genes: WP_076366424.1

63. Nicotinate-nucleotide diphosphorylase (carboxylating) (NNDPR), EC 2.4.2.19
   2 H+ + 5-Phospho-alpha-D-ribose 1-diphosphate + Quinolinate -> CO2 + Nicotinate D-ribonucleotide + Diphosphate  (cytosol)
   Genes: WP_076366420.1 or WP_076367240.1

64. Biotin synthase (BTS3r), EC 2.8.1.6
   Dethiobiotin + 2 Sulfur <-> Biotin + Hydrogen sulfide  (cytosol)

65. Chorismate pyruvate lyase (CHRPL), EC 4.1.3.40
   Chorismate -> 4-Hydroxybenzoate + Pyruvate  (cytosol)
   Genes: WP_083947781.1

66. 3,4-Dihydroxy-2-butanone-4-phosphate synthase (DB4PS), EC 4.1.99.12
   D-Ribulose 5-phosphate -> 3,4-dihydroxy-2-butanone 4-phosphate + Formate + H+  (cytosol)
   Genes: WP_076363761.1 or WP_076365785.1

67. Riboflavin synthase (RBFSa), EC 2.5.1.78
   4-(1-D-Ribitylamino)-5-aminouracil + 3,4-dihydroxy-2-butanone 4-phosphate -> 6,7-Dimethyl-8-(1-D-ribityl)lumazine + 2 H2O + Phosphate  (cytosol)
   Genes: WP_076365783.1

68. Riboflavin synthase (RBFSb), EC 2.5.1.9
   2 6,7-Dimethyl-8-(1-D-ribityl)lumazine -> 4-(1-D-Ribitylamino)-5-aminouracil + Riboflavin  (cytosol)
   Genes: WP_076365783.1 or WP_076365787.1

69. Riboflavin kinase (RBFK), EC 2.7.1.26
   ATP + Riboflavin -> ADP + FMN + H+  (cytosol)
   Genes: WP_076363048.1 or WP_076365076.1

70. FMN adenylyltransferase (FMNAT), EC 2.7.7.2
   ATP + FMN + H+ -> FAD + Diphosphate  (cytosol)
   Genes: WP_076363048.1

71. FMN reductase (FMNRx), EC 1.5.1.42
   FMN + H+ + NADH -> Reduced FMN + NAD+  (cytosol)
   Genes: WP_076365915.1 or WP_076367798.1

72. FMN reductase (FMNRx2), EC 1.5.1.39
   FMN + H+ + NADPH -> Reduced FMN + NADP+  (cytosol)
   Genes: WP_076365915.1

73. Erythrose 4-phosphate dehydrogenase (E4PD), EC 1.2.1.72
   D-Erythrose 4-phosphate + H2O + NAD+ <-> 4-Phospho-D-erythronate + 2 H+ + NADH  (cytosol)
   Genes: WP_076365088.1

74. Erythronate 4-phosphate (4per) dehydrogenase (PERD), EC 1.1.1.290
   4-Phospho-D-erythronate + NAD+ <-> H+ + NADH + 2-Oxo-3-hydroxy-4-phosphobutanoate  (cytosol)

75. FAD reductase (FADRx), EC 1.5.1.45
   FAD + H+ + NADH -> FADH2 + NAD+  (cytosol)
   Genes: WP_076363191.1

76. GDP diphosphokinase (GDPDPK), EC 2.7.6.5
   ATP + GDP -> AMP + H+ + Guanosine 3',5'-bis(diphosphate)  (cytosol)
   Genes: WP_076363622.1

77. Guanosine-3',5'-bis(diphosphate) 3'-diphosphatase (PPGPPDP), EC 3.1.7.2
   H2O + Guanosine 3',5'-bis(diphosphate) -> GDP + Diphosphate  (cytosol)
   Genes: WP_076363622.1 or WP_076364547.1

78. Glutathione hydralase (periplasmic) (GTHRDHpp), EC 3.4.19, 3.4.19.13
   Reduced glutathione + H2O -> Cys-Gly + L-Glutamate  (periplasm)

79. GTP cyclohydrolase I (GTPCI), EC 3.5.4.16
   GTP + H2O -> 2-Amino-4-hydroxy-6-(erythro-1,2,3-trihydroxypropyl)dihydropteridine triphosphate + Formate + H+  (cytosol)
   Genes: WP_076364513.1

80. Dihydroneopterin triphosphate pyrophosphatase (DNTPPA), EC 3.6.1.67
   2-Amino-4-hydroxy-6-(erythro-1,2,3-trihydroxypropyl)dihydropteridine triphosphate + H2O -> Dihydroneopterin monophosphate + H+ + Diphosphate  (cytosol)
   Genes: WP_076363565.1 or WP_076363786.1 or WP_076363840.1 or WP_076367380.1

81. Dihydroneopterin monophosphate dephosphorylase (DNMPPA), EC 3.6.1.-
   Dihydroneopterin monophosphate + H2O -> Dihydroneopterin + Phosphate  (cytosol)
   Genes: WP_076363565.1 or WP_076363786.1 or WP_076363840.1 or WP_076367380.1

82. Dihydroneopterin aldolase reversible (DHNPA2r), EC 4.1.2.25
   Dihydroneopterin <-> 6-hydroxymethyl dihydropterin + Glycolaldehyde  (cytosol)
   Genes: WP_076364007.1

83. 6-hydroxymethyl-dihydropterin pyrophosphokinase (HPPK2), EC 2.7.6.3
   6-hydroxymethyl dihydropterin + ATP -> 6-hydroxymethyl-dihydropterin pyrophosphate + AMP + H+  (cytosol)
   Genes: WP_076363620.1

84. GTP cyclohydrolase II (25drapp) (GTPCII2), EC 3.5.4.25
   GTP + 3 H2O -> 2,5-Diamino-6-(ribosylamino)-4-(3H)-pyrimidinone 5'-phosphate + Formate + 2 H+ + Diphosphate  (cytosol)
   Genes: WP_076363761.1 or WP_076365785.1

85. Diaminohydroxyphosphoribosylaminopryrimidine deaminase (25drapp) (DHPPDA2), EC 3.5.4.26
   2,5-Diamino-6-(ribosylamino)-4-(3H)-pyrimidinone 5'-phosphate + H+ + H2O -> 5-Amino-6-(5'-phosphoribosylamino)uracil + Ammonium  (cytosol)
   Genes: WP_076367497.1

86. 5-amino-6-(5-phosphoribosylamino)uracil reductase (APRAUR), EC 1.1.1.193
   5-Amino-6-(5'-phosphoribosylamino)uracil + H+ + NADPH -> 5-Amino-6-(5'-phosphoribitylamino)uracil + NADP+  (cytosol)
   Genes: WP_076367497.1

87. Pyrimidine phosphatase (PMDPHT), EC 3.1.3.-
   5-Amino-6-(5'-phosphoribitylamino)uracil + H2O -> 4-(1-D-Ribitylamino)-5-aminouracil + Phosphate  (cytosol)

88. GTP diphosphokinase (GTPDPK), EC 2.7.6.5
   ATP + GTP -> AMP + Guanosine 3'-diphosphate 5'-triphosphate + H+  (cytosol)
   Genes: WP_076363622.1 or WP_076364547.1 or WP_076365175.1

89. Guanosine 3'-diphosphate 5'-triphosphate 3'-diphosphatase (GDPTPDP), EC 3.1.7.2
   Guanosine 3'-diphosphate 5'-triphosphate + H2O -> GTP + Diphosphate  (cytosol)
   Genes: WP_076363622.1

90. Hydroxyethylthiazole kinase (HETZK), EC 2.7.1.50
   4-Methyl-5-(2-hydroxyethyl)-thiazole + ATP -> 4-Methyl-5-(2-phosphoethyl)-thiazole + ADP + H+  (cytosol)
   Genes: WP_076363191.1

91. Thiamine-phosphate diphosphorylase (TMPPP), EC 2.5.1.3
   2-Methyl-4-amino-5-hydroxymethylpyrimidine diphosphate + 4-Methyl-5-(2-phosphoethyl)-thiazole + H+ -> Diphosphate + Thiamin monophosphate  (cytosol)
   Genes: WP_076363193.1 or WP_076366051.1

92. Thiamine-phosphate kinase (TMPK), EC 2.7.4.16
   ATP + Thiamin monophosphate -> ADP + Thiamine diphosphate  (cytosol)

93. Hydroxymethylpyrimidine kinase (ATP) (HMPK1), EC 2.7.1.49
   4-Amino-5-hydroxymethyl-2-methylpyrimidine + ATP -> 4-Amino-2-methyl-5-phosphomethylpyrimidine + ADP + H+  (cytosol)
   Genes: WP_076363193.1

94. Phosphomethylpyrimidine kinase (PMPK), EC 2.7.4.7
   4-Amino-2-methyl-5-phosphomethylpyrimidine + ATP -> 2-Methyl-4-amino-5-hydroxymethylpyrimidine diphosphate + ADP  (cytosol)
   Genes: WP_076363193.1

95. Isochorismate synthase (ICHORS), EC 5.4.4.2
   Chorismate <-> Isochorismate  (cytosol)

96. Lipoyl(octanoyl) transferase (LIPOCT)
   H+ + Octanoyl-ACP (n-C8:0ACP) -> Acyl carrier protein + Octanoate (protein bound)  (cytosol)
   Genes: WP_076364483.1

97. Lipoate synthase (LIPOS)
   [4Fe-4S] iron-sulfur cluster + 2 S-Adenosyl-L-methionine + H+ + NAD+ + Octanoate (protein bound) -> [2Fe-2S] iron-sulfur cluster + 2 5'-Deoxyadenosine + 2 Fe2+ + Lipoate (protein bound) + 2 L-Methionine + NADH  (cytosol)
   Genes: WP_076365762.1

98. Biotin synthase (BTS5)
   [2Fe-2S] iron-sulfur cluster + S-Adenosyl-L-methionine + Dethiobiotin -> [2Fe-1S] desulfurated iron-sulfur cluster + Biotin + 5'-Deoxyadenosine + H+ + L-Methionine  (cytosol)

99. ISC [2Fe-2S] regeneration (I2FE2SR)
   [2Fe-1S] desulfurated iron-sulfur cluster + IscS with bound sulfur + IscU scaffold protein -> 4 H+ + IscS sulfur acceptor protein + IscU with bound [2Fe-2S] cluster  (cytosol)
   Genes: WP_076365245.1 and WP_076365247.1

100. ISC Cysteine desulfuration (ICYSDS)
   L-Cysteine + IscS sulfur acceptor protein -> L-Alanine + IscS with bound sulfur  (cytosol)
   Genes: WP_076365245.1

101. ISC [2Fe-2S] Synthesis II (I2FE2SS2)
   FADH2 + 2 Fe2+ + 2 IscS with bound sulfur + IscU with bound [2Fe-2S] cluster -> FAD + 6 H+ + 2 IscS sulfur acceptor protein + IscU with two bound [2Fe-2S] clusters  (cytosol)
   Genes: WP_076365245.1 and WP_076365247.1

102. ISC [4Fe-4S] Reduction (I4FE4SR)
   FADH2 + 2 H+ + IscU with two bound [2Fe-2S] clusters -> FAD + IscU with bound [4Fe-4S] cluster  (cytosol)
   Genes: WP_076365245.1 and WP_076365247.1

103. ISC [4Fe-4S] Transfer (I4FE4ST)
   4 H+ + IscU with bound [4Fe-4S] cluster -> [4Fe-4S] iron-sulfur cluster + IscU scaffold protein  (cytosol)
   Genes: WP_076365245.1 and WP_076365247.1

104. Iron-sulfur cluster damage (peroxide, spontaneous) (FESD1s)
   2 [4Fe-4S] iron-sulfur cluster + 2 H+ + Hydrogen peroxide -> 2 [3Fe-4S] damaged iron-sulfur cluster + 2 Fe3+ + 2 H2O  (cytosol)
   Genes: none (spontaneous)

105. Iron-sulfur cluster repair (FESR)
   [3Fe-4S] damaged iron-sulfur cluster + Fe2+ -> [4Fe-4S] iron-sulfur cluster  (cytosol)
   Genes: WP_076365536.1

106. ISC [2Fe-2S] Transfer (I2FE2ST)
   4 H+ + IscU with bound [2Fe-2S] cluster -> [2Fe-2S] iron-sulfur cluster + IscU scaffold protein  (cytosol)
   Genes: WP_076365245.1 and WP_076365247.1

107. SUF [2Fe-2S] regeneration (S2FE2SR)
   [2Fe-1S] desulfurated iron-sulfur cluster + ATP + H2O + SufBCD scaffold complex + SufSE with bound sulfur -> ADP + 5 H+ + Phosphate + SufBCD with bound [2Fe-2S] cluster + SufSE sulfur acceptor complex  (cytosol)
   Genes: WP_076362910.1 and WP_076362912.1 and WP_076362913.1 and WP_076362916.1 and WP_076363149.1

108. SUF [2Fe-2S] Synthesis II (S2FE2SS2)
   ATP + FADH2 + 2 Fe2+ + H2O + SufBCD with bound [2Fe-2S] cluster + 2 SufSE with bound sulfur -> ADP + FAD + 7 H+ + Phosphate + SufBCD with two bound [2Fe-2S] clusters + 2 SufSE sulfur acceptor complex  (cytosol)

109. SUF [4Fe-4S] Reduction (S4FE4SR)
   FADH2 + 2 H+ + SufBCD with two bound [2Fe-2S] clusters -> FAD + SufBCD with bound [4Fe-4S] cluster  (cytosol)
   Genes: WP_076362912.1 and WP_076362913.1 and WP_076362916.1

110. SUF [4Fe-4S] Transfer (S4FE4ST)
   4 H+ + SufBCD with bound [4Fe-4S] cluster -> [4Fe-4S] iron-sulfur cluster + SufBCD scaffold complex  (cytosol)
   Genes: WP_076362912.1 and WP_076362913.1 and WP_076362916.1 and WP_076365288.1

111. SUF Cysteine desulfuration (SCYSDS)
   L-Cysteine + SufSE sulfur acceptor complex -> L-Alanine + SufSE with bound sulfur  (cytosol)
   Genes: WP_076362910.1 and WP_076363149.1

112. SUF [2Fe-2S] Transfer (S2FE2ST)
   4 H+ + SufBCD with bound [2Fe-2S] cluster -> [2Fe-2S] iron-sulfur cluster + SufBCD scaffold complex  (cytosol)
   Genes: WP_076362912.1 and WP_076362913.1 and WP_076362916.1 and WP_076365288.1

113. 3-methyl-2-oxobutanoate hydroxymethyltransferase (MOHMT), EC 2.1.2.11
   3-Methyl-2-oxobutanoate + H2O + 5,10-Methylenetetrahydrofolate -> 2-Dehydropantoate + 5,6,7,8-Tetrahydrofolate  (cytosol)
   Genes: WP_076363347.1

114. 2-dehydropantoate 2-reductase (DPR), EC 1.1.1.169
   2-Dehydropantoate + H+ + NADPH -> NADP+ + (R)-Pantoate  (cytosol)
   Genes: WP_076362939.1

115. NAD diphosphatase (NADDP), EC 3.6.1.9
   H2O + NAD+ -> AMP + 2 H+ + NMN  (cytosol)
   Genes: WP_076367465.1 or WP_083947552.1

116. Nicotinamide-nucleotide adenylyltransferase (NMNAT), EC 2.7.7.18
   ATP + H+ + NMN -> NAD+ + Diphosphate  (cytosol)
   Genes: WP_076364260.1

117. NAD kinase (NADK), EC 2.7.1.23
   ATP + NAD+ -> ADP + H+ + NADP+  (cytosol)
   Genes: WP_076364529.1

118. NAD synthase (nh3) (NADS1), EC 6.3.1.5
   ATP + Deamino-NAD+ + Ammonium -> AMP + H+ + NAD+ + Diphosphate  (cytosol)
   Genes: WP_076363054.1

119. Nicotinamidase (NNAM), EC 3.5.1.19
   H2O + Nicotinamide -> Nicotinate + Ammonium  (cytosol)
   Genes: WP_076364677.1 or WP_076367125.1

120. Nicotinic acid mononucleotide pyrophosphorylase (NAMNPP), EC 6.3.4.21
   ATP + H2O + Nicotinate + 5-Phospho-alpha-D-ribose 1-diphosphate -> ADP + Nicotinate D-ribonucleotide + Phosphate + Diphosphate  (cytosol)
   Genes: WP_076367127.1

121. O-succinylbenzoate-CoA synthase (SUCBZS), EC 4.2.1.113
   2-Succinyl-6-hydroxy-2,4-cyclohexadiene-1-carboxylate -> H2O + O-Succinylbenzoate  (cytosol)

122. O-succinylbenzoate-CoA ligase (SUCBZL), EC 6.2.1.26
   ATP + CoA + O-Succinylbenzoate -> AMP + Diphosphate + O-Succinylbenzoyl-CoA  (cytosol)
   Genes: WP_076363231.1 or WP_076366369.1

123. 1,4-dihydroxy-2-napthoyl-CoA synthase (DHNCOAS)
   H+ + O-Succinylbenzoyl-CoA -> 1,4-dihydroxy-2-napthoyl-CoA + H2O  (cytosol)

124. 1,4-dihydroxy-2-napthoyl-CoA thioesterase (DHNCOAT)
   1,4-dihydroxy-2-napthoyl-CoA + H2O -> CoA + 1,4-Dihydroxy-2-naphthoate + H+  (cytosol)
   Genes: WP_076363392.1